MapMan bin: External stimuli response > drought > stomatal closure signalling
Species: Utricularia gibba
Database: MapMan bin assignment (PLAZA 5.0)
Identifier: 26.5.1
Parent bin: External stimuli response > drought
Child terms with annotated genes: External stimuli response > drought > stomatal closure signalling > histone methylase (CAU1/PRMT5) (1); External stimuli response > drought > stomatal closure signalling > calcium sensor (CAS) (1)

External stimuli response > drought > stomatal closure signalling > histone methylase (CAU1/PRMT5) (1):
- unitig_0.g2194

External stimuli response > drought > stomatal closure signalling > calcium sensor (CAS) (1):
unitig_8.g3285
